One subsystem of Gemmobacter-aquarius (paromita98/RECONSTRUCTION-OF-GENOME-SCALE-METABOLIC-MODEL), a genome-scale metabolic model of Paragemmobacter aquarius: 11 reactions and 4 genes.

1. 5,6-Dihydrouracil:NADP+ oxidoreductase, EC 1.3.1.2
   NADP + Hydrouracil <=> H+ + NADPH + Uracil  (cytosol)
   Genes: NZ_CP028918_1_2113233_2112025

2. 5,6-Dihydrothymine:NADP+ oxidoreductase, EC 1.3.1.2
   NADP + Dihydrothymine <=> H+ + NADPH + Thymine  (cytosol)
   Genes: NZ_CP028918_1_2113233_2112025

3. 5,6-Dihydrouracil amidohydrolase, EC 3.5.2.2
   H2O + Hydrouracil => H+ + 3-Ureidopropanoate  (cytosol)
   Genes: NZ_CP028918_1_2073605_2072250

4. N-Carbamoyl-beta-alanine amidohydrolase, EC 3.5.1.6
   H2O + 2 H+ + 3-Ureidopropanoate => CO2 + NH3 + beta-Alanine  (cytosol)
   Genes: NZ_CP028918_1_1526737_1527582 or NZ_CP028918_1_2074868_2073726

5. 5,6-Dihydrothymine amidohydrolase, EC 3.5.2.2
   H2O + Dihydrothymine <=> H+ + 3-Ureidoisobutyrate  (cytosol)
   Genes: NZ_CP028918_1_2073605_2072250

6. 3-Ureidoisobutyrate amidohydrolase, EC 3.5.1.6
   H2O + 2 H+ + 3-Ureidoisobutyrate => CO2 + NH3 + 3-Aminoisobutanoate  (cytosol)
   Genes: NZ_CP028918_1_1526737_1527582 or NZ_CP028918_1_2074868_2073726

7. 3-Ureidoisobutyrate amidohydrolase, EC 3.5.1.6
   H2O + 2 H+ + 3-Ureidoisobutyrate => CO2 + NH3 + D-3-Amino-isobutanoate  (cytosol)
   Genes: NZ_CP028918_1_1526737_1527582 or NZ_CP028918_1_2074868_2073726

8. 3-Ureidoisobutyrate amidohydrolase, EC 3.5.1.6
   H2O + 2 H+ + 3-Ureidoisobutyrate => CO2 + NH3 + L-3-Amino-isobutyrate  (cytosol)
   Genes: NZ_CP028918_1_1526737_1527582 or NZ_CP028918_1_2074868_2073726

9. 5,6-dihydro-5-fluorouracil:NADP+ 5-oxidoreductase, EC 1.3.1.2
   H+ + NADPH + 5-FU <=> NADP + 5-Fluorodihydrouracil  (cytosol)
   Genes: NZ_CP028918_1_2113233_2112025

10. 5,6-dihydro-5-fluorouracil amidohydrolase, EC 3.5.2.2
   H2O + 5-Fluorodihydrouracil <=> H+ + 2-Fluoro-3-ureidopropionic acid  (cytosol)
   Genes: NZ_CP028918_1_2073605_2072250

11. alpha-fluoro-beta-ureidopropionic acid amidohydrolase, EC 3.5.1.6
   H2O + 2 H+ + 2-Fluoro-3-ureidopropionic acid => CO2 + NH3 + alpha-Fluoro-beta-alanine  (cytosol)
   Genes: NZ_CP028918_1_1526737_1527582 or NZ_CP028918_1_2074868_2073726

Subsystem: uracil degradation I (reductive)